EMBL GEMs Robiginitomaculum antarcticum DSM 21748: Arginine and proline metabolism
Organism: Robiginitomaculum antarcticum DSM 21748
29 reactions and 23 genes.
The model file names no subsystems; reactions are grouped by the subsystem or pathway that their identifiers have in BiGG, VMH, KEGG or MetaCyc, so a group may be only a fragment of its pathway.

- N2-Acetyl-L-ornithine + H2O -> Acetate + Ornithine in the cytosol. Acetylornithine deacetylase (EC 3.5.1.16), encoded by WP_017930184.1.
- Carbamoyl phosphate + Ornithine <-> L-Citrulline + H+ + Phosphate in the cytosol. Ornithine carbamoyltransferase (EC 2.1.3.3), encoded by WP_017931382.1.
- L-Aspartate + ATP + L-Citrulline -> AMP + N(omega)-(L-Arginino)succinate + H+ + Diphosphate in the cytosol. Argininosuccinate synthase (EC 6.3.4.5), encoded by WP_017931258.1.
- N(omega)-(L-Arginino)succinate <-> L-Arginine + Fumarate in the cytosol. Argininosuccinate lyase (EC 4.3.2.1), encoded by WP_017932571.1.
- L-Arginine + H+ -> Agmatine + CO2 in the cytosol. Arginine decarboxylase (EC 4.1.1.19), no gene assigned.
- Agmatine + H2O -> Putrescine + Urea in the cytosol. Agmatinase (EC 3.5.3.11), encoded by WP_017931006.1.
- L-Arginine + Succinyl-CoA -> CoA + H+ + N2-Succinyl-L-arginine in the cytosol. Arginine succinyltransferase (EC 2.3.1.109), encoded by WP_026147782.1.
- 2 H+ + 2 H2O + N2-Succinyl-L-arginine -> CO2 + 2 Ammonium + N2-Succinyl-L-ornithine in the cytosol. Succinylarginine dihydrolase (EC 3.5.3.23), encoded by WP_017930819.1 or WP_017932619.1.
- 2-Oxoglutarate + N2-Succinyl-L-ornithine -> L-Glutamate + N2-Succinyl-L-glutamate 5-semialdehyde in the cytosol. Succinylornithine transaminase (EC 2.6.1.81), encoded by WP_017930819.1 or WP_017932619.1.
- Acetyl-CoA + L-Glutamate -> N-Acetyl-L-glutamate + CoA + H+ in the cytosol. N-acetylglutamate synthase (EC 2.3.1.1), encoded by WP_017932404.1.
- N-Acetyl-L-glutamate + ATP -> N-Acetyl-L-glutamyl 5-phosphate + ADP in the cytosol. Acetylglutamate kinase (EC 2.7.2.8), encoded by WP_017931985.1.
- N-Acetyl-L-glutamate 5-semialdehyde + NADP+ + Phosphate <-> N-Acetyl-L-glutamyl 5-phosphate + H+ + NADPH in the cytosol. N-acetyl-g-glutamyl-phosphate reductase (EC 1.2.1.38), no gene assigned.
- N2-Acetyl-L-ornithine + 2-Oxoglutarate <-> N-Acetyl-L-glutamate 5-semialdehyde + L-Glutamate in the cytosol. Acetylornithine transaminase (EC 2.6.1.11), encoded by WP_017932619.1.
- N-Acetyl-L-glutamate 5-semialdehyde + H2O -> Acetate + L-Glutamate 5-semialdehyde in the cytosol. N-acetylornithine deacetylase, encoded by WP_017930184.1.
- L-Glutamate 5-semialdehyde -> 1-Pyrroline-5-carboxylate + H+ + H2O in the cytosol. L-glutamate 5-semialdehyde dehydratase (spontaneous), spontaneous (no gene).
- 1-Pyrroline-5-carboxylate + 2 H2O + NAD+ -> L-Glutamate + H+ + NADH in the cytosol. 1-pyrroline-5-carboxylate dehydrogenase (EC 1.5.1.12), encoded by WP_017931241.1.
- ATP + L-Glutamate -> ADP + L-Glutamate 5-phosphate in the cytosol. Glutamate 5-kinase (EC 2.7.2.11), encoded by WP_033315158.1.
- L-Glutamate 5-phosphate + H+ + NADPH -> L-Glutamate 5-semialdehyde + NADP+ + Phosphate in the cytosol. Glutamate-5-semialdehyde dehydrogenase (EC 1.2.1.41), encoded by WP_017931675.1.
- 1-Pyrroline-5-carboxylate + 2 H+ + NADPH -> NADP+ + L-Proline in the cytosol. Pyrroline-5-carboxylate reductase (EC 1.5.1.2), encoded by WP_017931870.1.
- FAD + L-Proline -> 1-Pyrroline-5-carboxylate + FADH2 + H+ in the cytosol. Proline dehydrogenase (EC 1.5.99.8), encoded by WP_017931241.1.
- 1-Pyrroline-5-carboxylate + 2 H+ + NADH -> NAD+ + L-Proline in the cytosol. Pyrroline-5-carboxylate reductase(nadh) (EC 1.5.99.8), encoded by WP_017931870.1.
- H2O + NAD+ + N2-Succinyl-L-glutamate 5-semialdehyde -> 2 H+ + NADH + N2-Succinyl-L-glutamate in the cytosol. Succinylglutamic semialdehyde dehydrogenase (EC 1.2.1.71), encoded by WP_017930820.1.
- H2O + N2-Succinyl-L-glutamate -> L-Glutamate + Succinate in the cytosol. Succinylglutamate desuccinylase (EC 3.5.1.96), no gene assigned.
- H+ + Ornithine -> CO2 + Putrescine in the cytosol. Ornithine Decarboxylase (EC 4.1.1.17), encoded by WP_017931008.1.
- 2-Oxoglutarate + Ornithine -> L-Glutamate + L-Glutamate 5-semialdehyde in the cytosol. Ornithine transaminase (EC 2.6.1.13), encoded by WP_017932619.1.
- H2O + L-Prolinylglycine -> Glycine + L-Proline in the cytosol. Aminopeptidase (pro-gly), encoded by WP_017930171.1 or WP_017930351.1 or WP_017931939.1.
- 2 ATP + L-Glutamine + H2O + Bicarbonate -> 2 ADP + Carbamoyl phosphate + L-Glutamate + 2 H+ + Phosphate in the cytosol. Carbamoyl-phosphate synthase (glutamine-hydrolysing) (EC 6.3.5.5), encoded by WP_017930928.1 or WP_026147801.1 or (WP_017930928.1 and WP_026147801.1).
- H2O + NAD+ + Succinic semialdehyde -> 2 H+ + NADH + Succinate in the cytosol. Succinate-semialdehyde dehydrogenase (NAD) (EC 1.2.1.24), encoded by WP_017930333.1.
- H2O + NADP+ + Succinic semialdehyde -> 2 H+ + NADPH + Succinate in the cytosol. Succinate-semialdehyde dehydrogenase (NADP) (EC 1.2.1.79), encoded by WP_017930333.1 or WP_017932564.1.

Genes: WP_017931985.1, WP_017932404.1, WP_017930184.1, WP_017932619.1, WP_017931006.1, WP_017930171.1, WP_017930351.1, WP_017931939.1, WP_017932571.1, WP_017931258.1, WP_026147782.1, WP_017930928.1, WP_026147801.1, WP_017931675.1, WP_033315158.1, WP_017931382.1, WP_017931008.1, WP_017931241.1, WP_017931870.1, WP_017930819.1, WP_017930820.1, WP_017930333.1, WP_017932564.1